Pathway: Other glycan degradation - Polyodon spathula (Mississippi paddlefish)
KEGG pathway pspa00511
Organism: Polyodon spathula (Mississippi paddlefish) (Eukaryotes > Animals > Fishes > other Actinopterygii)
Projected from a reference pathway through KEGG orthologs, so not all of it need apply to this organism.
Class: Metabolism > Glycan biosynthesis and metabolism

[Genes]
  neu1 (121298685): sialidase-1 [K01186; EC 3.2.1.18]
  man2c1 (121294644): alpha-mannosidase 2C1 [K01191; EC 3.2.1.24]
  manba (121296322): beta-mannosidase isoform X1 [K01192; EC 3.2.1.25]
  gba1 (121307012): lysosomal acid glucosylceramidase isoform X1 [K01201; EC 3.2.1.45]
  121303351: tissue alpha-L-fucosidase-like [K01206; EC 3.2.1.51]
  fuca2 (121317008): plasma alpha-L-fucosidase [K01206; EC 3.2.1.51]
  engase (121295580): cytosolic endo-beta-N-acetylglucosaminidase isoform X1 [K01227; EC 3.2.1.96]
  aga (121297384): N(4)-(beta-N-acetylglucosaminyl)-L-asparaginase [K01444; EC 3.5.1.26]
  zgc:153169 (121316121): N(4)-(Beta-N-acetylglucosaminyl)-L-asparaginase isoform X1 [K01444; EC 3.5.1.26]
  glb1 (121314791): beta-galactosidase isoform X1 [K12309; EC 3.2.1.23]
  man2b1 (121304558): lysosomal alpha-mannosidase [K12311; EC 3.2.1.24]
  man2b2 (121324773): epididymis-specific alpha-mannosidase [K12312; EC 3.2.1.24]
  121302853: sialidase-3-like [K12357; EC 3.2.1.18]
  neu4 (121327336): sialidase-4 [K12357; EC 3.2.1.18]
  121294883: beta-hexosaminidase subunit alpha-like [K12373; EC 3.2.1.52]
  121299181: beta-hexosaminidase subunit alpha-like isoform X1 [K12373; EC 3.2.1.52]
  hexb (121305399): beta-hexosaminidase subunit beta isoform X1 [K12373; EC 3.2.1.52]
  hexd (121296054): hexosaminidase D isoform X1 [K14459; EC 3.2.1.52]
  zgc:113333 (121300916): beta-N-acetylhexosaminidase [K14459; EC 3.2.1.52]
  121330473: hexosaminidase D-like [K14459; EC 3.2.1.52]
  gba2 (121294674): non-lysosomal glucosylceramidase [K17108; EC 3.2.1.45]
